A KEGG organism pathway
Organism: Mycobacterium kansasii ATCC 12478 (Prokaryotes > Bacteria > Actinomycetota > Mycobacterium)
Derived from the reference map by orthology, which does not show that the pathway is active here.
Only part of this genome's gene assignments is listed here.

## Reaction sequence 1
1. D-Fructose 6-phosphate <=> D-Mannose 6-phosphate. D-Mannose 6-phosphate <=> D-Fructose 6-phosphate (R00772, EC 5.3.1.8). Catalysed by mannose-6-phosphate isomerase: MKAN_21230.
2. D-Mannose 6-phosphate <=> D-Mannose 1-phosphate (R01818, EC 5.4.2.8). Catalysed by phosphomannomutase: MKAN_20830, manB (MKAN_21220).
3. D-Mannose 1-phosphate => GDP-mannose. GTP + D-Mannose 1-phosphate <=> Diphosphate + GDP-mannose (R00885, EC 2.7.7.13). Catalysed by mannose-1-phosphate guanylyltransferase: MKAN_21180.

## Reaction sequence 2
1. GDP-mannose => GDP-4-dehydro-6-deoxy-D-mannose. GDP-mannose <=> GDP-4-dehydro-6-deoxy-D-mannose + H2O (R00888, EC 4.2.1.47). Catalysed by GDPmannose 4,6-dehydratase: MKAN_23850.
2. GDP-4-dehydro-6-deoxy-D-mannose => GDP-L-fucose. GDP-L-fucose + NADP+ <=> GDP-4-dehydro-6-deoxy-D-mannose + NADPH + H+ (R05692, EC 1.1.1.271). Catalysed by GDP-L-fucose synthase: MKAN_23855.

## Further reactions
  D-Fructose 6-phosphate => D-Fructose 1,6-bisphosphate. ATP + D-Fructose 6-phosphate <=> ADP + D-Fructose 1,6-bisphosphate (R00756, EC 2.7.1.11). Catalysed by 6-phosphofructokinase 2: MKAN_04160; ATP-dependent phosphofructokinase / diphosphate-dependent phosphofructokinase: MKAN_03635, MKAN_23490.
  D-Fructose 1,6-bisphosphate => D-Fructose 6-phosphate. D-Fructose 1,6-bisphosphate + H2O <=> D-Fructose 6-phosphate + Orthophosphate (R00762, EC 3.1.3.11). Catalysed by fructose-1,6-bisphosphatase II: MKAN_08020.
  D-Fructose 6-phosphate <=> D-Fructose 1,6-bisphosphate. Diphosphate + D-Fructose 6-phosphate <=> Orthophosphate + D-Fructose 1,6-bisphosphate (R00764, EC 2.7.1.90). Catalysed by ATP-dependent phosphofructokinase / diphosphate-dependent phosphofructokinase: MKAN_03635, MKAN_23490.
  D-Fructose 1,6-bisphosphate <=> D-Glyceraldehyde 3-phosphate. D-Fructose 1,6-bisphosphate <=> Glycerone phosphate + D-Glyceraldehyde 3-phosphate (R01068, EC 4.1.2.13). Catalysed by fructose-bisphosphate aldolase, class II: MKAN_17620.
  D-Glyceraldehyde 3-phosphate <=> Glycerone phosphate (R01015, EC 5.3.1.1). Catalysed by triosephosphate isomerase (TIM): MKAN_26945.
  D-Fructose 1-phosphate <=> Glycerone phosphate + D-Glyceraldehyde (R02568, EC 4.1.2.13). Catalysed by fructose-bisphosphate aldolase, class II: MKAN_17620.
  L-Fuculose 1-phosphate => (S)-Lactaldehyde + Glycerone phosphate. L-Fuculose 1-phosphate <=> Glycerone phosphate + (S)-Lactaldehyde (R02262, EC 4.1.2.17). Catalysed by L-fuculose-phosphate aldolase: MKAN_19805, MKAN_26280.
  D-Allose 6-phosphate <=> D-Allulose 6-phosphate (R09030, EC 5.3.1.6). Catalysed by ribose 5-phosphate isomerase B: MKAN_05460.

Name of this pathway: Fructose and mannose metabolism - Mycobacterium kansasii ATCC 12478
KEGG pathway mkn00051
Class: Metabolism > Carbohydrate metabolism

## Modules complete in this genome
  GDP-L-Fuc biosynthesis, GDP-Man => GDP-L-Fuc (M01016)
  GDP-Man biosynthesis, Fru-6P => GDP-Man (M01000)
